A KEGG organism pathway
Organism: Usitatibacter rugosus (Prokaryotes > Bacteria > Betaproteobacteria > Usitatibacter)
Projected from a reference pathway through KEGG orthologs, so not all of it need apply to this organism.

Genes
  ddpX (DSM104443_01529): D-alanyl-D-alanine dipeptidase [K08641; EC 3.4.13.22]
  ddlB (DSM104443_00681): D-alanine--D-alanine ligase B [K01921; EC 6.3.2.4]
  dadX (DSM104443_02764): Alanine racemase, catabolic [K01775; EC 5.1.1.1]
  murF (DSM104443_00674): UDP-N-acetylmuramoyl-tripeptide--D-alanyl-D-alanine ligase [K01929; EC 6.3.2.10]
  mraY (DSM104443_00675): Phospho-N-acetylmuramoyl-pentapeptide-transferase [K01000; EC 2.7.8.13]
  murG (DSM104443_00678): UDP-N-acetylglucosamine--N-acetylmuramyl-(pentapeptide) pyrophosphoryl-undecaprenol N-acetylglucosamine transferase [K02563; EC 2.4.1.227]

The pathway described above: Vancomycin resistance - Usitatibacter rugosus
KEGG pathway uru01502
Class: Human Diseases > Drug resistance: antimicrobial
